Biotin biosynthesis in Marinihelvus fidelis

Class: Cofactor biosynthesis. Proteins placed by automatic annotation (unreviewed entries).

Member: malonyl-[acyl-carrier protein] O-methyltransferase (EC 2.1.1.197). Genes: bioC (F3N42_08565, A0A5N0T8L5)
  malonyl-[ACP] + S-adenosyl-L-methionine = malonyl-[ACP] methyl ester + S-adenosyl-L-homocysteine [RHEA:17105]
